Phenylalanine metabolism in unclassified Clostridiales 6 (metagenomic species pangenome msp_0471)
Subsystem of Gut microbiome atlas model msp_0471, a genome-scale metabolic model of unclassified Clostridiales 6 (metagenomic species pangenome msp_0471). It holds 8 reactions.
The model file names no subsystems; reactions are grouped by the subsystem or pathway that their identifiers have in BiGG, VMH, KEGG or MetaCyc, so a group may be only a fragment of its pathway.

reaction | equation | compartment | EC | gene rule | PMID
L-Phenylalanine:2-oxoglutarate aminotransferase | 2-Oxoglutarate + L-Phenylalanine <=> L-Glutamate + Phenylpyruvate | cytosol | 2.6.1.1, 2.6.1.1, 2.6.1.9, 2.6.1.5, 2.6.1.57, 2.6.1.58, 2.6.1.9 | - | -
Succinyl-CoA:acetyl-CoA C-acyltransferase | CoA + 3-Oxoadipyl-CoA => Acetyl-CoA + Succinyl-CoA | cytosol | 2.3.1.16, 2.3.1.174 | - | -
N-Benzoylglycine amidohydrolase | H2O + Hippurate <=> Glycine + Benzoate | cytosol | 3.5.1.32 | - | -
Phenylpropanoate:NAD+ delta2-oxidoreductase | NADH + H+ + (E)-Cinnamate => NAD + Phenylpropanoate | cytosol | 1.3.1.31 | - | -
2-phenylacetamide amidohydrolase | H2O + H+ + 2-Phenylacetamide <=> NH3 + PACT | cytosol | 3.5.1.4 | - | -
Phenylacetate:CoA ligase | ATP + CoA + PACT => PPi + AMP + Phenylacetyl-CoA | cytosol | 6.2.1.30 | - | -
(S)-3-hydroxyacyl-CoA:NAD+ oxidoreductase | NADH + H+ + 3-Oxoadipyl-CoA => NAD + (3S)-3-Hydroxyadipyl-CoA | cytosol | 1.1.1.35 | - | -
(3S)-3-hydroxyacyl-CoA hydro-lyase | H2O + 5-Carboxy-2-pentenoyl-CoA => (3S)-3-Hydroxyadipyl-CoA | cytosol | 4.2.1.17 | - | -